Pentose phosphate pathway in Paraglaciecola arctica BSs20135
Subsystem of EMBL GEMs Paraglaciecola arctica BSs20135, a genome-scale metabolic model of Paraglaciecola arctica BSs20135. It holds 13 reactions and 12 genes.
The model file names no subsystems; reactions are grouped by the subsystem or pathway that their identifiers have in BiGG, VMH, KEGG or MetaCyc, so a group may be only a fragment of its pathway.

reaction | equation | compartment | EC | gene rule | PMID
G6PDH2r: Glucose 6-phosphate dehydrogenase | D-Glucose 6-phosphate + Nicotinamide adenine dinucleotide phosphate <=> 6-phospho-D-glucono-1,5-lactone + H+ + Nicotinamide adenine dinucleotide phosphate - reduced | cytosol | 1.1.1.49 | WP_007625750.1 | -
PGL: 6-phosphogluconolactonase | 6-phospho-D-glucono-1,5-lactone + H2O => 6-Phospho-D-gluconate + H+ | cytosol | 3.1.1.31 | WP_007625748.1 | -
EDD: 6-phosphogluconate dehydratase | 6-Phospho-D-gluconate => 2-Dehydro-3-deoxy-D-gluconate 6-phosphate + H2O | cytosol | 4.2.1.12 | WP_007625746.1 | -
EDA: 2-dehydro-3-deoxy-phosphogluconate aldolase | 2-Dehydro-3-deoxy-D-gluconate 6-phosphate => Glyceraldehyde 3-phosphate + Pyruvate | cytosol | 4.1.2.55 | WP_007625744.1 | -
TALA: Transaldolase | Glyceraldehyde 3-phosphate + Sedoheptulose 7-phosphate <=> D-Erythrose 4-phosphate + D-Fructose 6-phosphate | cytosol | 2.2.1.2 | WP_007620794.1 | -
FBA3: Sedoheptulose 1,7-bisphosphate D-glyceraldehyde-3-phosphate-lyase | Sedoheptulose 1,7-bisphosphate <=> Dihydroxyacetone phosphate + D-Erythrose 4-phosphate | cytosol | 4.1.2.13 | WP_007621882.1 | -
TKT2: Transketolase | D-Erythrose 4-phosphate + D-Xylulose 5-phosphate <=> D-Fructose 6-phosphate + Glyceraldehyde 3-phosphate | cytosol | 2.2.1.1 | WP_007621891.1 | -
TKT1: Transketolase | Alpha-D-Ribose 5-phosphate + D-Xylulose 5-phosphate <=> Glyceraldehyde 3-phosphate + Sedoheptulose 7-phosphate | cytosol | 2.2.1.1 | WP_007621891.1 | -
PFK_3: Phosphofructokinase (s7p) | ATP + Sedoheptulose 7-phosphate => ADP + H+ + Sedoheptulose 1,7-bisphosphate | cytosol | 2.7.1.11 | WP_007618846.1 | -
GND: Phosphogluconate dehydrogenase | 6-Phospho-D-gluconate + Nicotinamide adenine dinucleotide phosphate => CO2 + Nicotinamide adenine dinucleotide phosphate - reduced + D-Ribulose 5-phosphate | cytosol | 1.1.1.44 | WP_007624005.1 | -
RPE: Ribulose 5-phosphate 3-epimerase | D-Ribulose 5-phosphate <=> D-Xylulose 5-phosphate | cytosol | 5.1.3.1 | WP_007622718.1 | -
RPI: Ribose-5-phosphate isomerase | Alpha-D-Ribose 5-phosphate <=> D-Ribulose 5-phosphate | cytosol | 5.3.1.6 | WP_007624430.1 | -
G6PI: Glucose 6 phosphate isomerase | D-Glucose 6-phosphate <=> Beta D glucose 6 phosphate | cytosol | 5.3.1.9 | WP_007620796.1 | -

Genes: WP_007625744.1, WP_007625746.1, WP_007621882.1, WP_007625750.1, WP_007620796.1, WP_007624005.1, WP_007618846.1, WP_007625748.1, WP_007622718.1, WP_007624430.1, WP_007620794.1, WP_007621891.1